Organism: Pseudomonas multiresinivorans. Proteins placed by automatic annotation (unreviewed entries).

Sub-pathway: malonyl-CoA from acetyl-CoA
Step 1 of 1: biotin carboxylase (EC 6.3.4.14). Genes: accC (G4G71_06395, A0A7Z3GPA6)
  N(6)-biotinyl-L-lysyl-[protein] + hydrogencarbonate + ATP = N(6)-carboxybiotinyl-L-lysyl-[protein] + ADP + phosphate + H(+) [RHEA:13501]
Step 1 of 1: acetyl-CoA carboxytransferase (EC 2.1.3.15). Genes: accD (G4G71_20710, A0A7Z3BPF3), accA (G4G71_24615, A0A7Z3BQ35)
  N(6)-carboxybiotinyl-L-lysyl-[protein] + acetyl-CoA = N(6)-biotinyl-L-lysyl-[protein] + malonyl-CoA [RHEA:54728]

Pathway: malonyl-CoA biosynthesis (lipid metabolism) in Pseudomonas multiresinivorans.
